Organism: Anaeromyxobacter dehalogenans 2CP-1. Proteins placed by automatic annotation (unreviewed entries).

Other members. Genes: A2cp1_0652 (B8JCY1)

Pathway: purine nucleoside salvage (purine metabolism) in Anaeromyxobacter dehalogenans 2CP-1.
